A KEGG organism pathway
Organism: Anolis carolinensis (green anole) (Eukaryotes > Animals > Reptiles > Squamata)
Genes are placed on KEGG's reference pathway by orthology. The organism may not use every step.

Interactions and regulation (reference wiring, genes placed by orthology)
- vegfa activates kdr.
- kdr activates plcg1/plcg2/100566976 [PLCG1], shc2, ptk2, pxn, cdc42, pik3ca group (pik3ca, pik3cb, pik3cd, pik3r3, pik3r2, pik3r1, 100567364 [PIK3CA_B_D]) and src.
- plcg1/plcg2/100566976 [PLCG1] activates ppp3cc group (ppp3cc, ppp3ca, ppp3cb, ppp3r1), pla2g4a group (pla2g4a, pla2g4f, pla2g4b, pla2g4c, 100560615 [PLA2G4], 100560813 [PLA2G4], 100561010 [PLA2G4], 100561210 [PLA2G4], 100561409 [PLA2G4], 100561608 [PLA2G4], 100562400 [PLA2G4], 100567537 [PLA2G4], 100567732 [PLA2G4], 107982241 [PLA2G4]) and nos3 via Calcium cation.
- plcg1/plcg2/100566976 [PLCG1] activates prkca group (prkca, prkcb, prkcg, 103281881 [PRKCB]) via Diacylglycerol.
- prkca group activates raf1.
- prkca group activates sphk1/sphk2 by phosphorylation.
- sphk1/sphk2 acts indirectly on hras group (hras, kras, nras, 100559807 [KRAS]).
- hras group activates raf1.
- raf1 activates map2k1/map2k2 by phosphorylation.
- map2k1/map2k2 activates mapk1/mapk3 by phosphorylation.
- mapk1/mapk3 activates pla2g4a group.
- ppp3cc group activates nfatc2 by dephosphorylation.
- nfatc2 induces expression of ptgs2.
- src activates pik3ca group.
- pik3ca group activates rac1/rac2/rac3 and akt3/akt2/akt1 via Phosphatidylinositol-3,4,5-trisphosphate.
- akt3/akt2/akt1 activates nos3 by phosphorylation.
- akt3/akt2/akt1 inhibits casp9 by phosphorylation.
- cdc42 activates mapk12 group (mapk12, mapk11, mapk13, mapk14).
- mapk12 group activates mapkapk2/mapkapk3 by phosphorylation.

Genes
- pik3ca (100562345): phosphatidylinositol-4,5-bisphosphate 3-kinase catalytic subunit alpha [K00922; EC 2.7.1.153]
- pik3cb (100567254): phosphatidylinositol-4,5-bisphosphate 3-kinase catalytic subunit beta [K00922; EC 2.7.1.153]
- 100567364: phosphatidylinositol 4,5-bisphosphate 3-kinase catalytic subunit alpha isoform [K00922; EC 2.7.1.153]
- pik3cd (100568252): phosphatidylinositol-4,5-bisphosphate 3-kinase catalytic subunit delta [K00922; EC 2.7.1.153]
- plcg1 (100559347): phospholipase C gamma 1 [K01116; EC 3.1.4.11]
- 100566976: 1-phosphatidylinositol 4,5-bisphosphate phosphodiesterase gamma-1 [K01116; EC 3.1.4.11]
- pik3r3 (100554618): phosphoinositide-3-kinase regulatory subunit 3 [K02649]
- pik3r2 (100555182): phosphoinositide-3-kinase regulatory subunit 2 [K02649]
- pik3r1 (100556883): phosphoinositide-3-kinase regulatory subunit 1 [K02649]
- prkca (100554897): protein kinase C alpha [K02677; EC 2.7.11.13]
- hras (100565678): HRas proto-oncogene, GTPase [K02833]
- ppp3cc (100552158): protein phosphatase 3 catalytic subunit gamma [K04348; EC 3.1.3.16]
- ppp3ca (100555622): protein phosphatase 3 catalytic subunit alpha [K04348; EC 3.1.3.16]
- ppp3cb (100562089): protein phosphatase 3 catalytic subunit beta [K04348; EC 3.1.3.16]
- raf1 (100557613): Raf-1 proto-oncogene, serine/threonine kinase [K04366; EC 2.7.11.1]
- map2k1 (100558982): dual specificity mitogen-activated protein kinase kinase 1-like [K04368; EC 2.7.12.2]
- map2k2 (100567176): mitogen-activated protein kinase kinase 2 [K04369; EC 2.7.12.2]
- mapk1 (100555877): mitogen-activated protein kinase 1 [K04371; EC 2.7.11.24]
- mapk3 (100566699): mitogen-activated protein kinase 3 [K04371; EC 2.7.11.24]
- rac1 (100561917): ras-related C3 botulinum toxin substrate 1 (rho family, small GTP binding protein Rac1) [K04392]
- cdc42 (103282300): cell division control protein 42 homolog [K04393]
- cdc42 (107983928): cell division control protein 42 homolog [K04393]
- casp9 (100560103): caspase 9 [K04399; EC 3.4.22.62]
- mapk12 (100563538): mitogen-activated protein kinase 12 [K04441; EC 2.7.11.24]
- mapk11 (100563731): mitogen-activated protein kinase 11 [K04441; EC 2.7.11.24]
- mapk13 (100567479): mitogen-activated protein kinase 13 [K04441; EC 2.7.11.24]
- mapk14 (100567676): mitogen-activated protein kinase 14 [K04441; EC 2.7.11.24]
- mapkapk2 (100562891): mitogen-activated protein kinase-activated protein kinase 2 [K04443; EC 2.7.11.1]
- mapkapk3 (100565363): mitogen-activated protein kinase-activated protein kinase 3 [K04444; EC 2.7.11.1]
- akt3 (100553927): AKT serine/threonine kinase 3 [K04456; EC 2.7.11.1]
- akt2 (100555477): AKT serine/threonine kinase 2 [K04456; EC 2.7.11.1]
- akt1 (100556289): AKT serine/threonine kinase 1 [K04456; EC 2.7.11.1]
- sphk1 (100553167): sphingosine kinase 1 [K04718; EC 2.7.1.91]
- sphk2 (100553460): sphingosine kinase 2 [K04718; EC 2.7.1.91]
- kdr (100551738): kinase insert domain protein receptor [K05098; EC 2.7.10.1]
- vegfa (100568086): vascular endothelial growth factor A [K05448]
- src (100558035): SRC proto-oncogene, non-receptor tyrosine kinase [K05704; EC 2.7.10.2]
- ptk2 (100554871): protein tyrosine kinase 2 [K05725; EC 2.7.10.2]
- pxn (100558891): paxillin [K05760]
- plcg2 (100566814): phospholipase C gamma 2 [K05859; EC 3.1.4.11]
- ppp3r1 (100561213): protein phosphatase 3 regulatory subunit B, alpha [K06268]
- 100559807: GTPase HRas [K07827]
- kras (100563575): KRAS proto-oncogene, GTPase [K07827]
- nras (100565176): neuroblastoma RAS viral oncogene homolog [K07828]
- rac2 (100557692): ras-related C3 botulinum toxin substrate 2 (rho family, small GTP binding protein Rac2) [K07860]
- rac3 (100568092): ras-related C3 botulinum toxin substrate 3 (rho family, small GTP binding protein Rac3) [K07861]
- ptgs2 (100560130): prostaglandin-endoperoxide synthase 2 [K11987; EC 1.14.99.1]
- nos3 (100557597): nitric oxide synthase 3 [K13242; EC 1.14.13.39]
- pla2g4a (100559141): phospholipase A2 group IVA [K16342; EC 3.1.1.4]
- pla2g4f (100560219): phospholipase A2 group IVF [K16342; EC 3.1.1.4]
- 100560615: cytosolic phospholipase A2 [K16342; EC 3.1.1.4]
- 100560813: cytosolic phospholipase A2 [K16342; EC 3.1.1.4]
- 100561010: cytosolic phospholipase A2 [K16342; EC 3.1.1.4]
- 100561210: cytosolic phospholipase A2 [K16342; EC 3.1.1.4]
- 100561409: cytosolic phospholipase A2 [K16342; EC 3.1.1.4]
- 100561608: cytosolic phospholipase A2 [K16342; EC 3.1.1.4]
- pla2g4b (100562197): phospholipase A2 group IVB [K16342; EC 3.1.1.4]
- 100562400: cytosolic phospholipase A2 [K16342; EC 3.1.1.4]
- 100567537: cytosolic phospholipase A2 [K16342; EC 3.1.1.4]
- 100567732: cytosolic phospholipase A2 [K16342; EC 3.1.1.4]
- pla2g4c (103279773): phospholipase A2 group IVC [K16342; EC 3.1.1.4]
- 107982241: cytosolic phospholipase A2 [K16342; EC 3.1.1.4]
- nfatc2 (100556205): nuclear factor of activated T-cells 2 [K17332]
- shc2 (100553545): SHC-transforming protein 2 [K17447]
- prkcb (100565082): protein kinase C beta type [K19662; EC 2.7.11.13]
- 103281881: protein kinase C beta type [K19662; EC 2.7.11.13]
- prkcg (100559682): protein kinase C gamma [K19663; EC 2.7.11.13]

The pathway described above: VEGF signaling pathway - Anolis carolinensis (green anole)
KEGG pathway acs04370
Class: Environmental Information Processing > Signal transduction
